L-phenylalanine biosynthesis in Thermocrinis ruber

Class: Amino-acid biosynthesis. Proteins placed by automatic annotation (unreviewed entries).

Sub-pathway: phenylpyruvate from prephenate
Step 1 of 1: prephenate dehydratase (EC 4.2.1.51); chorismate mutase (EC 5.4.99.5). Genes: THERU_00665 (W0DA95)
  prephenate + H(+) = 3-phenylpyruvate + CO2 + H2O [RHEA:21648]
  chorismate = prephenate [RHEA:13897]
